MapMan bin: Solute transport > primary active transport > VHP PPase family > proton-translocating pyrophosphatase (VHP2)
Species: Beta vulgaris subsp. vulgaris
Database: MapMan bin assignment (MapMan store resource 534)
Identifier: 24.1.4.2
Parent bin: Solute transport > primary active transport > VHP PPase family

Genes assigned to this bin (1):
- bv7_177860_gzfm
